# Protein translocation > nucleus > nucleocytoplasmic transport > nuclear pore complex (NPC) > outer ring > scaffold nucleoporin (NUP133)

Organism: Chara braunii
Source: MapMan bin assignment (PLAZA 5.0)

Genes assigned to this bin (1):
- CBR_g39814

Identifier: 23.5.1.1.1.3
Parent bin: Protein translocation > nucleus > nucleocytoplasmic transport > nuclear pore complex (NPC) > outer ring
